Glycerol degradation via glycerol kinase pathway in Ornithinimicrobium cerasi

Class: Polyol metabolism. Proteins placed by automatic annotation (unreviewed entries).

Sub-pathway: sn-glycerol 3-phosphate from glycerol
Step 1 of 1: glycerol kinase (EC 2.7.1.30). Genes: glpK (SAMN05421879_104176, A0A285VM28)
  glycerol + ATP = sn-glycerol 3-phosphate + ADP + H(+) [RHEA:21644]
